Pathway: Ascorbate and aldarate metabolism - Paraburkholderia caffeinilytica
KEGG pathway pcaf00053
Organism: Paraburkholderia caffeinilytica (Prokaryotes > Bacteria > Betaproteobacteria > Paraburkholderia)
Derived from the reference map by orthology, which does not show that the pathway is active here.
Class: Metabolism > Carbohydrate metabolism

Reactions
- UDP-glucose => UDP-glucuronate. UDP-glucose + H2O + 2 NAD+ <=> UDP-glucuronate + 2 NADH + 2 H+ (R00286, EC 1.1.1.22). Catalysed by UDPglucose 6-dehydrogenase: DSC91_002465, DSC91_004393, DSC91_007434.
- L-Gulonate <=> L-Gulono-1,4-lactone. L-Gulono-1,4-lactone + H2O <=> L-Gulonate (R02933, EC 3.1.1.17). Catalysed by gluconolactonase: DSC91_000519, DSC91_007276.
- L-Galactose => L-Galactono-1,4-lactone. L-Galactose + NAD+ <=> L-Galactono-1,4-lactone + NADH + H+ (R07675, EC 1.1.1.122). Catalysed by D-threo-aldose 1-dehydrogenase: DSC91_002927.
- D-Glucuronolactone <=> D-Glucarate. D-Glucuronolactone + NAD+ + 2 H2O <=> D-Glucarate + NADH + H+ (R02957, EC 1.2.1.3). Catalysed by aldehyde dehydrogenase (NAD+): DSC91_000274, DSC91_001042, DSC91_002261, DSC91_003327.
- D-Glucarate <=> 5-Dehydro-4-deoxy-D-glucarate. D-Glucarate <=> 5-Dehydro-4-deoxy-D-glucarate + H2O (R02752, EC 4.2.1.40). Catalysed by glucarate dehydratase: DSC91_000464.
- 5-Dehydro-4-deoxy-D-glucarate <=> 2,5-Dioxopentanoate. 5-Dehydro-4-deoxy-D-glucarate <=> 2,5-Dioxopentanoate + H2O + CO2 (R02279, EC 4.2.1.41). Catalysed by 5-dehydro-4-deoxyglucarate dehydratase: DSC91_001735.
- 2,5-Dioxopentanoate <=> 2-Oxoglutarate. 2,5-Dioxopentanoate + NADP+ + H2O <=> 2-Oxoglutarate + NADPH + H+ (R00264, EC 1.2.1.26, 1.2.1.3). Catalysed by aldehyde dehydrogenase (NAD+): DSC91_000274, DSC91_001042, DSC91_002261, DSC91_003327; 2,5-dioxopentanoate dehydrogenase: DSC91_001461, DSC91_001479, DSC91_001738, DSC91_002488.
- 5-Dehydro-4-deoxy-D-glucarate <=> 2-Hydroxy-3-oxopropanoate + Pyruvate. 5-Dehydro-4-deoxy-D-glucarate <=> Pyruvate + 2-Hydroxy-3-oxopropanoate (R02754, EC 4.1.2.20). Catalysed by 2-dehydro-3-deoxyglucarate aldolase: DSC91_001739, DSC91_005475.
- 2-Hydroxy-3-oxopropanoate + Pyruvate <=> 2-Dehydro-3-deoxy-D-glucarate (R03277, EC 4.1.2.20). Catalysed by 2-dehydro-3-deoxyglucarate aldolase: DSC91_001739, DSC91_005475.
- D-Glucarate <=> 2-Dehydro-3-deoxy-D-glucarate. D-Glucarate <=> 2-Dehydro-3-deoxy-D-glucarate + H2O (R08056, EC 4.2.1.40). Catalysed by glucarate dehydratase: DSC91_000464.
- L-Lyxonate => 2-Dehydro-3-deoxy-L-arabinonate. L-Lyxonate <=> 2-Dehydro-3-deoxy-L-arabinonate + H2O (R12761, EC 4.2.1.176). Catalysed by L-lyxonate dehydratase: DSC91_001465.
- 2-Dehydro-3-deoxy-L-arabinonate <=> 2,5-Dioxopentanoate. 2-Dehydro-3-deoxy-L-arabinonate <=> 2,5-Dioxopentanoate + H2O (R02278, EC 4.2.1.43). Catalysed by 2-keto-3-deoxy-L-arabinonate dehydratase: DSC91_000932, DSC91_002982.
- D-Galacturonate => D-Galactaro-1,5-lactone. D-Galacturonate + NAD+ <=> D-Galactaro-1,5-lactone + NADH + H+ (R10841, EC 1.1.1.203). Catalysed by uronate dehydrogenase: DSC91_001441, DSC91_001733.
- L-Arabinose <=> L-Arabinono-1,4-lactone. L-Arabinose + NAD+ <=> L-Arabinono-1,4-lactone + NADH + H+ (R01757, EC 1.1.1.376). Catalysed by L-arabinose 1-dehydrogenase: DSC91_001478.
- L-Arabinonate <=> 2-Dehydro-3-deoxy-L-arabinonate. L-Arabinonate <=> 2-Dehydro-3-deoxy-L-arabinonate + H2O (R02522, EC 4.2.1.25). Catalysed by L-arabonate dehydrase: DSC91_001480, DSC91_002980, DSC91_005364.
- D-Galactarate <=> 5-Dehydro-4-deoxy-D-glucarate. D-Galactarate <=> 5-Dehydro-4-deoxy-D-glucarate + H2O (R05608, EC 4.2.1.42). Catalysed by galactarate dehydratase: DSC91_001734; L-talarate/galactarate dehydratase: DSC91_001114, DSC91_007322.
- L-Arabinose <=> L-Arabinono-1,4-lactone. L-Arabinose + NADP+ <=> L-Arabinono-1,4-lactone + NADPH + H+ (R10787, EC 1.1.1.376). Catalysed by L-arabinose 1-dehydrogenase: DSC91_001478.
